Transport, Outer Membrane Porin in Mycobacterium acapulcensis CSURP1424
Subsystem of EMBL GEMs Mycobacterium acapulcensis CSURP1424, a genome-scale metabolic model of Mycobacterium acapulcensis CSURP1424. It holds 22 reactions.
The model file names no subsystems; reactions are grouped by the subsystem or pathway that their identifiers have in BiGG, VMH, KEGG or MetaCyc, so a group may be only a fragment of its pathway.

- 5-Dehydro-D-gluconate [extracellular space] <=> 5-Dehydro-D-gluconate [periplasm]. 5-Dehydro-D-gluconate transport via diffusion (extracellular to periplasm), no gene assigned.
- 2-Oxoglutarate [extracellular space] <=> 2-Oxoglutarate [periplasm]. Alpha-ketoglutarate transport via diffusion (extracellular to periplasm), no gene assigned.
- Cadmium [extracellular space] <=> Cadmium [periplasm]. Cadmium (Cd+2) transport via diffusion (extracellular to periplasm), no gene assigned.
- Co2+ [extracellular space] <=> Co2+ [periplasm]. Cobalt (Co+2) transport via diffusion (extracellular to periplasm), no gene assigned.
- L-Carnitine [extracellular space] <=> L-Carnitine [periplasm]. L-carnitine transport via diffusion (extracellular to periplasm), no gene assigned.
- Decanoate (n-C10:0) [extracellular space] <=> Decanoate (n-C10:0) [periplasm]. Decanoate transport via diffusion (extracellular to periplasm), no gene assigned.
- Fe2+ [extracellular space] <=> Fe2+ [periplasm]. Iron (II) transport via diffusion (extracellular to periplasm), no gene assigned.
- D-Fructose [extracellular space] <=> D-Fructose [periplasm]. D-fructose transport via diffusion (extracellular to periplasm), no gene assigned.
- D-Glucose [extracellular space] <=> D-Glucose [periplasm]. Glucose transport via diffusion (extracellular to periplasm), no gene assigned.
- Glycine betaine [extracellular space] <=> Glycine betaine [periplasm]. Glycine betaine transport via diffusion (extracellular to periplasm), no gene assigned.
- Glycolate [extracellular space] <=> Glycolate [periplasm]. Glycolate transport via diffusion (extracellular to periplasm), no gene assigned.
- Reduced glutathione [extracellular space] <=> Reduced glutathione [periplasm]. Glutathione transport via diffusion (extracellular to periplasm), no gene assigned.
- H2O [extracellular space] <=> H2O [periplasm]. H2O transport via diffusion (extracellular to periplasm), spontaneous (no gene).
- Hg2+ [extracellular space] <=> Hg2+ [periplasm]. Mercury (Hg+2) transport via diffusion (extracellular to periplasm), no gene assigned.
- L-Idonate [extracellular space] <=> L-Idonate [periplasm]. L-idonate transport via diffusion (extracellular to periplasm), no gene assigned.
- Nitrous oxide [extracellular space] <=> Nitrous oxide [periplasm]. Nitrious oxide transport via diffusion (extracellular to periplasm), no gene assigned.
- Ammonium [extracellular space] <=> Ammonium [periplasm]. Ammonia transport via diffusion (extracellular to periplasm), spontaneous (no gene).
- Nitric oxide [extracellular space] <=> Nitric oxide [periplasm]. Nitric oxide transport via diffusion (extracellular to periplasm), no gene assigned.
- Octanoate (n-C8:0) [extracellular space] <=> Octanoate (n-C8:0) [periplasm]. Octanoate transport via diffusion (extracellular to periplasm), no gene assigned.
- Putrescine [extracellular space] <=> Putrescine [periplasm]. Putrescine transport via diffusion (extracellular to periplasm), no gene assigned.
- Shikimate [extracellular space] <=> Shikimate [periplasm]. Shikimate transport via diffusion (extracellular to periplasm), no gene assigned.
- Uracil [extracellular space] <=> Uracil [periplasm]. Uracil transport via diffusion (extracellular to periplasm), no gene assigned.